N-acetylneuraminate degradation in Weissella muntiaci

Class: Amino-sugar metabolism. Proteins placed by automatic annotation (unreviewed entries).

Sub-pathway: D-fructose 6-phosphate from N-acetylneuraminate
Step 5 of 5: glucosamine-6-phosphate deaminase (EC 3.5.99.6). Genes: nagB (ESZ50_04430, A0A6C2C7J9)
  alpha-D-glucosamine 6-phosphate + H2O = beta-D-fructose 6-phosphate + NH4(+) [RHEA:12172]
